# Cyanoamino acid metabolism - Vibrio tarriae
KEGG pathway vti00460
Organism: Vibrio tarriae (Prokaryotes > Bacteria > other Gammaproteobacteria > Vibrio)
Genes are placed on KEGG's reference pathway by orthology. The organism may not use every step.
Class: Metabolism > Metabolism of other amino acids

## Reactions
  L-Asparagine => L-Aspartate. L-Asparagine + H2O <=> L-Aspartate + Ammonia (R00485, EC 3.5.1.1). Catalysed by L-asparaginase: CEQ48_09010; L-asparaginase / beta-aspartyl-peptidase: CEQ48_06000.
  3-Cyano-L-alanine => gamma-Glutamyl-beta-cyanoalanine. 3-Cyano-L-alanine + L-Glutamate <=> gamma-Glutamyl-beta-cyanoalanine + H2O (R03970, EC 2.3.2.2). Catalysed by gamma-glutamyltranspeptidase / glutathione hydrolase: ggt (CEQ48_18275).
  3-Aminopropiononitrile => gamma-Glutamyl-beta-aminopropiononitrile. 3-Aminopropiononitrile + L-Glutamate <=> gamma-Glutamyl-beta-aminopropiononitrile + H2O (R03971, EC 2.3.2.2). Catalysed by gamma-glutamyltranspeptidase / glutathione hydrolase: ggt.
  Glycine <=> L-Serine. 5,10-Methylenetetrahydrofolate + Glycine + H2O <=> Tetrahydrofolate + L-Serine (R00945, EC 2.1.2.1). Catalysed by glycine hydroxymethyltransferase: glyA (CEQ48_14185), glyA (CEQ48_01450).

## Compounds on the reference map, across all species
Ammonia; Glycine; L-Aspartate; L-Serine; L-Phenylalanine; L-Tyrosine; L-Cysteine; L-Asparagine; L-Valine; Glutamate; L-Isoleucine; Formamide; Mandelonitrile; Prunasin; Hydrogen cyanide; Alanine; Linamarin; 3-Cyano-L-alanine; Acetone cyanohydrin; N-Hydroxy-L-tyrosine; (E)-2-Methylpropanal oxime; (S)-4-Hydroxymandelonitrile; (E)-4-Hydroxyphenylacetaldoxime; Dhurrin; 3-Aminopropiononitrile; gamma-Glutamyl-beta-cyanoalanine; alpha-Aminopropiononitrile; gamma-Amino-gamma-cyanobutanoate; gamma-Glutamyl-beta-aminopropiononitrile; Amygdalin; Lotaustralin; N,N-Dihydroxy-L-tyrosine; Phenylacetonitrile; (Z)-Phenylacetaldehyde oxime; (2R)-2-Hydroxy-2-methylbutanenitrile; (E)-2-Methylbutanal oxime; N-Hydroxy-L-phenylalanine; (E)-Phenylacetaldoxime; N,N-Dihydroxy-L-phenylalanine; N-Hydroxy-L-isoleucine; N,N-Dihydroxy-L-isoleucine; (Z)-2-Methylbutanal oxime; N-Hydroxy-L-valine; N,N-Dihydroxy-L-valine; (Z)-2-Methylpropanal oxime

## Related pathways
  Alanine, aspartate and glutamate metabolism; Glycine, serine and threonine metabolism; Cysteine and methionine metabolism; Valine, leucine and isoleucine biosynthesis; Tyrosine metabolism; Phenylalanine metabolism; beta-Alanine metabolism; Selenocompound metabolism; D-Amino acid metabolism; Glutathione metabolism; Nitrogen metabolism
